Homologous recombination - Tachysurus fulvidraco (yellow catfish)
KEGG pathway tfd03440
Organism: Tachysurus fulvidraco (yellow catfish) (Eukaryotes > Animals > Fishes > Siluriformes)
Genes are placed on KEGG's reference pathway by orthology. The organism may not use every step.
Class: Genetic Information Processing > Replication and repair

Homologous recombination (HR) is essential for the accurate repair of DNA double-strand breaks (DSBs), potentially lethal lesions. HR takes place in the late S-G2 phase of the cell cycle and involves the generation of a single-stranded region of DNA, followed by strand invasion, formation of a Holliday junction, DNA synthesis using the intact strand as a template, branch migration and resolution. It is investigated that RecA/Rad51 family proteins play a central role. The breast cancer susceptibility protein Brca2 and the RecQ helicase BLM (Bloom syndrome mutated) are tumor suppressors that maintain genome integrity, at least in part, through HR.

Interactions and regulation (reference wiring, genes placed by orthology):
  atm phosphorylates 113662646 [BRCA1].
  113662646 [BRCA1] binds brip1, 113655910 [BARD1], rbbp8, palb2 and abraxas1.
  113662646 [BRCA1] is linked to brca2 (relation type not given).
  rbbp8 binds mre11a.
  brip1 binds topbp1.
  palb2 binds brca2.
  rad50 binds mre11a and rbbp8.
  rad50 is linked to nbn (relation type not given).
  babam1 binds babam2, brcc3 and abraxas1.
  babam1 is linked to uimc1 (relation type not given).
  sycp3 inhibits brca2.

Genes:
  mus81 (113635178): crossover junction endonuclease MUS81 [K08991; EC 3.1.22.-]
  rad52 (113636169): DNA repair protein RAD52 homolog isoform X1 [K10873]
  sycp3 (113636196): synaptonemal complex protein 3 [K19528]
  abraxas1 (113638627): BRCA1-A complex subunit Abraxas 1 [K20774]
  palb2 (113640290): partner and localizer of BRCA2 isoform X1 [K10897]
  mre11a (113640330): double-strand break repair protein MRE11 isoform X1 [K10865]
  pold1 (113641171): DNA polymerase delta catalytic subunit [K02327; EC 2.7.7.7]
  pold4 (113642481): DNA polymerase delta subunit 4 [K03505]
  rad54l (113642790): DNA repair and recombination protein RAD54-like [K10875; EC 5.6.2.-]
  rpa1 (113643510): replication protein A 70 kDa DNA-binding subunit [K07466]
  brip1 (113643762): Fanconi anemia group J protein isoform X1 [K15362; EC 5.6.2.3]
  top3a (113643970): DNA topoisomerase 3-alpha isoform X1 [K03165; EC 5.6.2.1]
  xrcc3 (113644345): DNA repair protein XRCC3 [K10880]
  rpa2 (113644653): replication protein A 32 kDa subunit isoform X2 [K10739]
  ssbp1 (113645890): single-stranded DNA-binding protein, mitochondrial [K03111]
  nbn (113646901): nibrin [K10867]
  rad50 (113647527): DNA repair protein RAD50 [K10866; EC 3.6.-.-]
  brcc3 (113647564): lys-63-specific deubiquitinase BRCC36 [K11864; EC 3.4.19.-]
  eme1 (113648463): crossover junction endonuclease EME1 [K10882; EC 3.1.22.-]
  brca2 (113649412): breast cancer type 2 susceptibility protein isoform X1 [K08775]
  rad51c (113650273): DNA repair protein RAD51 homolog 3 [K10870]
  rad51 (113651700): DNA repair protein RAD51 homolog 1 isoform X1 [K04482]
  pold3 (113651971): DNA polymerase delta subunit 3 [K03504]
  blm (113652558): Bloom syndrome protein homolog isoform X1 [K10901; EC 5.6.2.4]
  rbbp8 (113652818): DNA endonuclease RBBP8 isoform X3 [K20773; EC 3.1.-.-]
  top3b (113653296): DNA topoisomerase 3-beta-1 [K03165; EC 5.6.2.1]
  atm (113653740): serine-protein kinase ATM isoform X1 [K04728; EC 2.7.11.1]
  113654688: replication protein A 32 kDa subunit-like isoform X1 [K10739]
  113655910: BRCA1-associated RING domain protein 1 isoform X1 [K10683]
  xrcc2 (113656632): DNA repair protein XRCC2 isoform X1 [K10879]
  pold2 (113656822): DNA polymerase delta subunit 2 [K02328]
  babam2 (113656926): BRISC and BRCA1-A complex member 2 [K12173]
  babam1 (113657925): BRISC and BRCA1-A complex member 1 [K20776]
  rpa3 (113658991): replication protein A 14 kDa subunit [K10740]
  rad54b (113659528): DNA repair and recombination protein RAD54B [K10877; EC 5.6.2.-]
  topbp1 (113661827): DNA topoisomerase 2-binding protein 1 isoform X1 [K10728]
  uimc1 (113662451): BRCA1-A complex subunit RAP80 isoform X1 [K20775]
  113662646: breast cancer type 1 susceptibility protein homolog isoform X1 [K10605; EC 2.3.2.27]
  rad51d (113663397): DNA repair protein RAD51 homolog 4 [K10871]
